A KEGG organism pathway
Organism: Encephalitozoon cuniculi (Eukaryotes > Fungi > Fungi incertae sedis > Microsporidia)
The steps and any description are KEGG's general ones. This genome's genes are matched to them by orthology.

Reactions:
Dihydrofolate <=> Tetrahydrofolate. Tetrahydrofolate + NAD+ <=> Dihydrofolate + NADH + H+ (R00936, EC 1.5.1.3). Catalysed by dihydrofolate reductase: ECU08_0080, ECU01_1450, ECU01_0170.
Dihydrofolate <=> Tetrahydrofolate. Tetrahydrofolate + NADP+ <=> Dihydrofolate + NADPH + H+ (R00939, EC 1.5.1.3). Catalysed by dihydrofolate reductase: ECU08_0080, ECU01_1450, ECU01_0170.
Dihydrofolate <=> Folate. Dihydrofolate + NAD+ <=> Folate + NADH + H+ (R02235, EC 1.5.1.3). Catalysed by dihydrofolate reductase: ECU08_0080, ECU01_1450, ECU01_0170.
Folate => Tetrahydrofolate. Tetrahydrofolate + 2 NAD+ <=> Folate + 2 NADH + 2 H+ (R00937, EC 1.5.1.3). Catalysed by dihydrofolate reductase: ECU08_0080, ECU01_1450, ECU01_0170.
Folate => Tetrahydrofolate. Tetrahydrofolate + 2 NADP+ <=> Folate + 2 NADPH + 2 H+ (R00940, EC 1.5.1.3). Catalysed by dihydrofolate reductase: ECU08_0080, ECU01_1450, ECU01_0170.
Dihydrofolate <=> Folate. Dihydrofolate + NADP+ <=> Folate + NADPH + H+ (R02236, EC 1.5.1.3). Catalysed by dihydrofolate reductase: ECU08_0080, ECU01_1450, ECU01_0170.
6-Pyruvoyltetrahydropterin => 6-Lactoyl-5,6,7,8-tetrahydropterin. 6-Lactoyl-5,6,7,8-tetrahydropterin + NADP+ <=> 6-Pyruvoyltetrahydropterin + NADPH + H+ (R04285, EC 1.1.1.21). Catalysed by aldehyde reductase: ECU01_0970.
7,8-Dihydrobiopterin => Tetrahydrobiopterin. Tetrahydrobiopterin + NADP+ <=> 7,8-Dihydrobiopterin + NADPH + H+ (R11765, EC 1.5.1.3). Catalysed by dihydrofolate reductase: ECU08_0080, ECU01_1450, ECU01_0170.
6-(1'-Hydroxy-2'-oxopropyl)-tetrahydropterin => Tetrahydrobiopterin. Tetrahydrobiopterin + NADP+ <=> 6-(1'-Hydroxy-2'-oxopropyl)-tetrahydropterin + NADPH + H+ (R11764, EC 1.1.1.21). Catalysed by aldehyde reductase: ECU01_0970.

This pathway is Folate biosynthesis - Encephalitozoon cuniculi.
KEGG pathway ecu00790
Class: Metabolism > Metabolism of cofactors and vitamins
